DUMP biosynthesis in Desulfurella multipotens

Class: Pyrimidine metabolism. Proteins placed by automatic annotation (unreviewed entries).

Sub-pathway: dUMP from dCTP (dUTP route)
Step 1 of 2: dCTP deaminase (EC 3.5.4.13). Genes: dcd (SAMN05660835_01712, A0A1G6R1T0)
  dCTP + H2O + H(+) = dUTP + NH4(+) [RHEA:22680]
